D-gluconate degradation in Macaca mulatta

Class: Carbohydrate acid metabolism. Proteins placed by automatic annotation (unreviewed entries).

Member: gluconokinase (EC 2.7.1.12). Genes: IDNK (F6VJC2)
  D-gluconate + ATP = 6-phospho-D-gluconate + ADP + H(+) [RHEA:19433]
